Organism: Streptomyces griseoloalbus. Proteins placed by automatic annotation (unreviewed entries).

Sub-pathway: phenylpyruvate from prephenate
Step 1 of 1: prephenate dehydratase (EC 4.2.1.51). Genes: FHS32_004512 (A0A7W8FAX0)
  prephenate + H(+) = 3-phenylpyruvate + CO2 + H2O [RHEA:21648]

Pathway: L-phenylalanine biosynthesis (amino-acid biosynthesis) in Streptomyces griseoloalbus.
